Pathway: Oxidative phosphorylation - Rahnella bonaserana
KEGG pathway rbon00190
Organism: Rahnella bonaserana (Prokaryotes > Bacteria > Enterobacteria > Rahnella)
The steps and any description are KEGG's general ones. This genome's genes are matched to them by orthology.
Class: Metabolism > Energy metabolism

## Reactions
Succinate + Quinone => Fumarate + Hydroquinone. Quinone + Succinate <=> Hydroquinone + Fumarate (R02164, EC 1.3.5.1). Catalysed by succinate dehydrogenase flavoprotein subunit: sdhA (QNM34_16230); succinate dehydrogenase iron-sulfur subunit: QNM34_16225; succinate dehydrogenase cytochrome b subunit: sdhC (QNM34_16240); succinate dehydrogenase membrane anchor subunit: sdhD (QNM34_16235); succinate dehydrogenase flavoprotein subunit: frdA (QNM34_01930); succinate dehydrogenase iron-sulfur subunit: QNM34_01925; succinate dehydrogenase subunit C: frdC (QNM34_01920); succinate dehydrogenase subunit D: frdD (QNM34_01915).
Ubiquinone + NADH + H+ => Ubiquinol + NAD+. Ubiquinone + NADH + H+ + 4 H+ <=> Ubiquinol + NAD+ + 4 H+ (R11945, EC 7.1.1.2). Catalysed by NADH-quinone oxidoreductase subunit A: QNM34_06460; NADH-quinone oxidoreductase subunit B: QNM34_06465; NADH-quinone oxidoreductase subunit E: nuoE (QNM34_06475); NADH-quinone oxidoreductase subunit F: nuoF (QNM34_06480); NADH-quinone oxidoreductase subunit G: nuoG (QNM34_06485); NADH-quinone oxidoreductase subunit H: nuoH (QNM34_06490); NADH-quinone oxidoreductase subunit I: nuoI (QNM34_06495); NADH-quinone oxidoreductase subunit J: nuoJ (QNM34_06500); NADH-quinone oxidoreductase subunit K: nuoK (QNM34_06505); NADH-quinone oxidoreductase subunit L: nuoL (QNM34_06510); NADH-quinone oxidoreductase subunit M: nuoM (QNM34_06515); NADH-quinone oxidoreductase subunit N: nuoN (QNM34_06520); NADH-quinone oxidoreductase subunit C/D: nuoC (QNM34_06470).

## Other genes on the map
QNM34_15090: NAD(P)/FAD-dependent oxidoreductase [K03885; EC 1.6.5.9]
cyoE (QNM34_17310): heme o synthase [K02257; EC 2.5.1.141]
QNM34_17305: cytochrome o ubiquinol oxidase subunit IV [K02300]
QNM34_17300: cytochrome o ubiquinol oxidase subunit III [K02299]
cyoB (QNM34_17295): cytochrome o ubiquinol oxidase subunit I [K02298; EC 7.1.1.3]
cyoA (QNM34_17290): cytochrome o ubiquinol oxidase subunit II [K02297; EC 7.1.1.3]
QNM34_09950: cytochrome ubiquinol oxidase subunit I [K00425; EC 7.1.1.7]
cydA (QNM34_16200): cytochrome ubiquinol oxidase subunit I [K00425; EC 7.1.1.7]
cydB (QNM34_09945): cytochrome d ubiquinol oxidase subunit II [K00426; EC 7.1.1.7]
cydB (QNM34_16195): cytochrome d ubiquinol oxidase subunit II [K00426; EC 7.1.1.7]
cydX (QNM34_16190): cytochrome bd-I oxidase subunit CydX [K00424; EC 7.1.1.7]
atpA (QNM34_22465): F0F1 ATP synthase subunit alpha [K02111; EC 7.1.2.2, 7.2.2.1]
atpD (QNM34_22475): F0F1 ATP synthase subunit beta [K02112; EC 7.1.2.2, 7.2.2.1]
atpG (QNM34_22470): F0F1 ATP synthase subunit gamma [K02115]
atpH (QNM34_22460): F0F1 ATP synthase subunit delta [K02113]
QNM34_22480: F0F1 ATP synthase subunit epsilon [K02114]
atpB (QNM34_22445): F0F1 ATP synthase subunit A [K02108]
atpF (QNM34_22455): F0F1 ATP synthase subunit B [K02109]
atpE (QNM34_22450): F0F1 ATP synthase subunit C [K02110]
ppa (QNM34_02160): inorganic diphosphatase [K01507; EC 3.6.1.1]
ppk1 (QNM34_16895): polyphosphate kinase 1 [K00937; EC 2.7.4.1]

## Modules complete in this genome
Fumarate reductase, prokaryotes (M00150)
Cytochrome bd ubiquinol oxidase (M00153)
NADH:quinone oxidoreductase, prokaryotes (M00144)
Succinate dehydrogenase, prokaryotes (M00149)
Cytochrome o ubiquinol oxidase (M00417)
F-type ATPase, prokaryotes and chloroplasts (M00157)
